# Enzyme classification > EC_4 lyases > EC_4.4 carbon-sulfur lyase

Organism: Cucumis sativus
Source: MapMan bin assignment (MapMan store resource 536)

Genes assigned to this bin (5):
csav3_1g040170, csav3_5g003570, csav3_ung210440, csav3_6g018420, csav3_3g016420

Identifier: 50.4.4
Parent bin: Enzyme classification > EC_4 lyases
